Organism: Pan troglodytes. Proteins placed by automatic annotation (unreviewed entries).

Member: cholesterol monooxygenase (side-chain-cleaving) (EC 1.14.15.6). Genes: CYP11A1 (A0A2I3TSE7)
  6 reduced [adrenodoxin] + cholesterol + 3 O2 + 6 H(+) = 4-methylpentanal + pregnenolone + 6 oxidized [adrenodoxin] + 4 H2O [RHEA:35739]
  (22R)-hydroxycholesterol + 2 reduced [adrenodoxin] + O2 + 2 H(+) = (20R,22R)-20,22-dihydroxycholesterol + 2 oxidized [adrenodoxin] + H2O [RHEA:34339]
  (20R,22R)-20,22-dihydroxycholesterol + 2 reduced [adrenodoxin] + O2 + 2 H(+) = 4-methylpentanal + pregnenolone + 2 oxidized [adrenodoxin] + 2 H2O [RHEA:34343]
  2 reduced [adrenodoxin] + cholesterol + O2 + 2 H(+) = (22R)-hydroxycholesterol + 2 oxidized [adrenodoxin] + H2O [RHEA:34335]
Member: cholesterol monooxygenase (side-chain-cleaving) (EC 1.14.15.6). Genes: G2HDT8
  6 reduced [adrenodoxin] + cholesterol + 3 O2 + 6 H(+) = 4-methylpentanal + pregnenolone + 6 oxidized [adrenodoxin] + 4 H2O [RHEA:35739]
  (20R,22R)-20,22-dihydroxycholesterol + 2 reduced [adrenodoxin] + O2 + 2 H(+) = 4-methylpentanal + pregnenolone + 2 oxidized [adrenodoxin] + 2 H2O [RHEA:34343]
  (22R)-hydroxycholesterol + 2 reduced [adrenodoxin] + O2 + 2 H(+) = (20R,22R)-20,22-dihydroxycholesterol + 2 oxidized [adrenodoxin] + H2O [RHEA:34339]
  2 reduced [adrenodoxin] + cholesterol + O2 + 2 H(+) = (22R)-hydroxycholesterol + 2 oxidized [adrenodoxin] + H2O [RHEA:34335]
Other members. Genes: CYP11A1 (A0A2I3TCN5)

Pathway: C21-steroid hormone metabolism (lipid metabolism) in Pan troglodytes.
